Phosphatidylinositol phosphate biosynthesis in Actinopolyspora mzabensis

Class: Phospholipid metabolism. Proteins placed by automatic annotation (unreviewed entries).

Member. Genes: SAMN04487820_10782 (A0A1G9BDU0)
  1,2-di-(9Z-octadecenoyl)-sn-glycero-3-cytidine-5'-diphosphate + 1D-myo-inositol 3-phosphate = 1,2-di-(9Z-octadecenoyl)-sn-glycero-3-phospho-(1D-myo-inositol-3-phosphate) + CMP + H(+) [RHEA:61216]
  a CDP-1,2-diacyl-sn-glycerol + 1D-myo-inositol 3-phosphate = a 1,2-diacyl-sn-glycero-3-phospho-(1D-myo-inositol-3-phosphate) + CMP + H(+) [RHEA:60504]
